Organism: Sphingomonas lacunae. Proteins placed by automatic annotation (unreviewed entries).

Sub-pathway: L-valine from pyruvate
Step 1 of 4: acetolactate synthase (EC 2.2.1.6). Genes: ilvN (GV829_12705, A0A6M4AXS2), GV829_12700 (A0A6M4B1C3)
  2 pyruvate + H(+) = (2S)-2-acetolactate + CO2 [RHEA:25249]
Step 2 of 4: ketol-acid reductoisomerase (NADP(+)) (EC 1.1.1.86); ketol-acid reductoisomerase [NAD(P)(+)] (EC 1.1.1.383). Genes: ilvC (GV829_12710, A0A6M4AVP1)
  (2R)-2,3-dihydroxy-3-methylbutanoate + NADP(+) = (2S)-2-acetolactate + NADPH + H(+) [RHEA:22068]
  (2R,3R)-2,3-dihydroxy-3-methylpentanoate + NADP(+) = (S)-2-ethyl-2-hydroxy-3-oxobutanoate + NADPH + H(+) [RHEA:13493]
Step 3 of 4: dihydroxy-acid dehydratase (EC 4.2.1.9). Genes: ilvD (GV829_11990, A0A6M4B130)
  (2R)-2,3-dihydroxy-3-methylbutanoate = 3-methyl-2-oxobutanoate + H2O [RHEA:24809]
  (2R,3R)-2,3-dihydroxy-3-methylpentanoate = (S)-3-methyl-2-oxopentanoate + H2O [RHEA:27694]
Step 4 of 4: branched-chain-amino-acid transaminase (EC 2.6.1.42). Genes: GV829_02965 (A0A6M4AR13)
  L-leucine + 2-oxoglutarate = 4-methyl-2-oxopentanoate + L-glutamate [RHEA:18321]
  L-valine + 2-oxoglutarate = 3-methyl-2-oxobutanoate + L-glutamate [RHEA:24813]
  L-isoleucine + 2-oxoglutarate = (S)-3-methyl-2-oxopentanoate + L-glutamate [RHEA:24801]

Pathway: L-valine biosynthesis (amino-acid biosynthesis) in Sphingomonas lacunae.
